Tryptophan metabolism - Halioxenophilus aromaticivorans
KEGG pathway haro00380
Organism: Halioxenophilus aromaticivorans (Prokaryotes > Bacteria > other Gammaproteobacteria > Halioxenophilus)
The steps and any description are KEGG's general ones. This genome's genes are matched to them by orthology.
Only part of this genome's gene assignments is listed here.
Class: Metabolism > Amino acid metabolism

Reactions
2-Aminomuconate semialdehyde => 2-Aminomuconate. 2-Aminomuconate semialdehyde + NAD+ + H2O <=> 2-Aminomuconate + H+ + NADH (R03889, EC 1.2.1.32). Catalysed by aminomuconate-semialdehyde/2-hydroxymuconate-6-semialdehyde dehydrogenase: R50071_02950.
3-Hydroxyanthranilate => Cinnavalininate. 2 3-Hydroxyanthranilate + 4 Oxygen <=> Cinnavalininate + 2 Superoxide + 2 Hydrogen peroxide + 2 H+ (R02670, EC 1.11.1.21). Catalysed by catalase-peroxidase: katG (R50071_00760).
(Indol-3-yl)acetamide => Indole-3-acetate. (Indol-3-yl)acetamide + H2O <=> Indole-3-acetate + Ammonia (R03096, EC 3.5.1.4). Catalysed by amidase: R50071_33150, R50071_47530.
3-Hydroxykynurenamine => 4,8-Dihydroxyquinoline. 3-Hydroxykynurenamine + Oxygen <=> 4,8-Dihydroxyquinoline + Ammonia + Hydrogen peroxide (R04907, EC 1.4.3.4). Catalysed by monoamine oxidase: R50071_40590.
2-Oxoadipate => Glutaryl-CoA. 2-Oxoadipate + CoA + NAD+ <=> Glutaryl-CoA + CO2 + NADH + H+ (R01933, EC 1.2.1.-). Catalysed by dihydrolipoyl dehydrogenase: lpdA_1 (R50071_32450), lpdA_2 (R50071_35420); 2-oxoglutarate dehydrogenase E2 component (dihydrolipoamide succinyltransferase): odhB (R50071_32460).
Crotonoyl-CoA => (S)-3-Hydroxybutanoyl-CoA. (S)-3-Hydroxybutanoyl-CoA <=> Crotonoyl-CoA + H2O (R03026, EC 4.2.1.17). Catalysed by 3-hydroxyacyl-CoA dehydrogenase / enoyl-CoA hydratase / 3-hydroxybutyryl-CoA epimerase / enoyl-CoA isomerase: fadB (R50071_32180).
(S)-3-Hydroxybutanoyl-CoA => Acetoacetyl-CoA. (S)-3-Hydroxybutanoyl-CoA + NAD+ <=> Acetoacetyl-CoA + NADH + H+ (R01975, EC 1.1.1.35). Catalysed by 3-hydroxyacyl-CoA dehydrogenase / enoyl-CoA hydratase / 3-hydroxybutyryl-CoA epimerase / enoyl-CoA isomerase: fadB.
Acetoacetyl-CoA => Acetyl-CoA. 2 Acetyl-CoA <=> CoA + Acetoacetyl-CoA (R00238, EC 2.3.1.9). Catalysed by acetyl-CoA C-acetyltransferase: R50071_06800, R50071_14170.
5-Hydroxykynurenamine => 4,6-Dihydroxyquinoline. 5-Hydroxykynurenamine + H2O + Oxygen <=> 4,6-Dihydroxyquinoline + Ammonia + Hydrogen peroxide + H2O (R04908, EC 1.4.3.4). Catalysed by monoamine oxidase: R50071_40590.
Serotonin => 5-Hydroxyindoleacetaldehyde. Serotonin + H2O + Oxygen <=> 5-Hydroxyindoleacetaldehyde + Ammonia + Hydrogen peroxide (R02908, EC 1.4.3.4). Catalysed by monoamine oxidase: R50071_40590.
Tryptamine => Indole-3-acetaldehyde. Tryptamine + H2O + Oxygen <=> Indole-3-acetaldehyde + Ammonia + Hydrogen peroxide (R02173, EC 1.4.3.4). Catalysed by monoamine oxidase: R50071_40590.
